Organism: Glycine max
Source: SoyCyc table of 20230103 (computationally predicted pathway/genome database)

Steps:
1. quercetin + 3'-phosphoadenylyl-sulfate => H+ + adenosine 3',5'-bisphosphate + quercetin 3-sulfate (EC 2.8.2.25)
   enzyme: quercetin 3-sulfotransferase, encoded by Glyma.08G270000
2. quercetin 3-sulfate + 3'-phosphoadenylyl-sulfate => adenosine 3',5'-bisphosphate + H+ + quercetin-3,3'-bissulfate (EC 2.8.2.26)
   no enzyme is linked to this step in the database
3. quercetin-3,3'-bissulfate + 3'-phosphoadenylyl-sulfate => adenosine 3',5'-bisphosphate + quercetin 3,3',7-trissulfate (EC 2.8.2.28)
   no enzyme is linked to this step in the database
4. quercetin 3,3',7-trissulfate + 3'-phosphoadenylyl-sulfate => adenosine 3',5'-bisphosphate + H+ + quercetin 3, 3', 4', 7-tetrasulfate
   no enzyme is linked to this step in the database
5. quercetin 3-sulfate + 3'-phosphoadenylyl-sulfate => adenosine 3',5'-bisphosphate + H+ + quercetin-3,4'-bissulfate (EC 2.8.2.27)
   no enzyme is linked to this step in the database
   follows step 1
6. quercetin-3,4'-bissulfate + 3'-phosphoadenylyl-sulfate => adenosine 3',5'-bisphosphate + quercetin 3, 4', 7-trisulfate
   no enzyme is linked to this step in the database
7. quercetin 3, 4', 7-trisulfate + 3'-phosphoadenylyl-sulfate => adenosine 3',5'-bisphosphate + H+ + quercetin 3, 3', 4', 7-tetrasulfate
   no enzyme is linked to this step in the database
8. S-adenosyl-L-methionine + quercetin => H+ + isorhamnetin + S-adenosyl-L-homocysteine (EC 2.1.1.42)
   enzyme: quercetin 3'-O-methyltransferase, encoded by Glyma.08G030400, Glyma.08G030500, Glyma.01G004200, Glyma.05G223400, SOMT-9
9. isorhamnetin + 3'-phosphoadenylyl-sulfate => adenosine 3',5'-bisphosphate + H+ + isorhamnetin 3-sulfate
   no enzyme is linked to this step in the database
10. isorhamnetin 3-sulfate + 3'-phosphoadenylyl-sulfate => H+ + adenosine 3',5'-bisphosphate + isorhamnetin 3, 4'-bisulfate
   no enzyme is linked to this step in the database

Genes (6): Glyma.08G270000, Glyma.08G030400, Glyma.08G030500, Glyma.01G004200, Glyma.05G223400, SOMT-9

This is the pathway quercetin sulfate biosynthesis

Identifier: PWY-6199
Synonyms: quercetin sulphate biosynthesis
Pathway class: Flavonol Biosynthesis
Linked pathways: quercetin -> flavonol biosynthesis -> quercetin glycoside biosynthesis (Arabidopsis) -> methylquercetin biosynthesis
Evidence in the reference record: experimental
References: PMID 17095238, 1309801, 1741382, 16666908

Summary (from the reference record of this pathway):
Flavonoids are a class of plant secondary metabolites widely distributed in the plant kingdom. Over 10,000 flavonoids have been described in the literature [PMID 17587669]. They display important functions as attractants for pollinators, protective agents against UV light and various pathogens, antibiotics, and signal molecules involved in symbiosis with Rhizobia. Apart from their biological functions, they are also known for their antioxidant and anticancer and other bioactivities in humans. Flavonoids are usually found as water-soluble glycosides. However, the occurrence of methoxylated, acylated or sulfated derivatives of flavonoids have also been reported in plants. The presence of over 80 different flavonoids sulfates has been reported from various plant species. Enzymatic sulfonation of flavonoids is catalyzed by a family of sulfotransferases (STs) that transfer the sulfonate group of 3'-phosphoadenylyl-sulfate to the hydroxyl group of a flavonoid to produce a sulfate flavonoid ester.
